D-glucarate degradation in Lentzea flaviverrucosa

Class: Carbohydrate acid metabolism. Proteins placed by automatic annotation (unreviewed entries).

Sub-pathway: 2,5-dioxopentanoate from D-glucarate
Step 2 of 2: 5-dehydro-4-deoxyglucarate dehydratase (EC 4.2.1.41). Genes: SAMN05216195_121142 (A0A1H9XY82)
  5-dehydro-4-deoxy-D-glucarate + H(+) = 2,5-dioxopentanoate + CO2 + H2O [RHEA:24608]
